Prostanoid ligand receptors

Organism: Mus musculus
Source: Reactome R-MMU-391908

Inferred computationally, by protein orthology, from the curated human pathway; names of forms and residue numbers follow that pathway's proteins.

PMID: 7938166

Part of: Eicosanoid ligand-binding receptors

Steps (the source gives no order):

Step 1: EP1 receptor can bind PGE2
Inputs: PTGER1 [plasma membrane] + PGE2 [extracellular region]
Outputs: PTGER1:PGE2 [plasma membrane]
Where:
  PGE2 = prostaglandin E2(1-)
  PTGER1:PGE2 = complex of PTGER1, PGE2
PMID: 8253813

Step 2: PTGFR binds PTGFR agonists
Inputs: PTGFR agonists [extracellular region] + PTGFR [plasma membrane]
Outputs: PTGFR:PTGFR agonists [plasma membrane]
Where:
  PTGFR agonists = any of LS-181817, PHXA85, NCX-116, tafluprost acid, fluprostenol
  LS-181817 = bimatoprost (free acid form) [Guide to Pharmacology:1959]
  PHXA85 = latanoprost (free acid form) [Guide to Pharmacology:1960]
  NCX-116 = latanoprostene bunod [Guide to Pharmacology:9635]
  tafluprost acid = tafluprost acid [Guide to Pharmacology:7452]
  fluprostenol = fluprostenol [Guide to Pharmacology:1940]
  PTGFR:PTGFR agonists = complex of PTGFR agonists, PTGFR
PMID: 21396362, 12222762, 28234563, 30614563, 10634944, 11740958, 12519077

Step 3: IP receptor can bind prostacyclin
Inputs: PGI2 [extracellular region] + PTGIR [plasma membrane]
Outputs: PTGIR:PGI2 [plasma membrane]
Where:
  PGI2 = prostaglandin I2(1-)
  PTGIR:PGI2 = complex of PGI2, PTGIR
PMID: 2474350, 7512962, 7514139, 7532011, 12446735

Step 4: DP2 receptor can bind PGD2
Inputs: PTGDR2 [plasma membrane] + PGD2 [extracellular region]
Outputs: PTGDR2:PGD2 [plasma membrane]
Where:
  PGD2 = prostaglandin D2(1-)
  PTGDR2:PGD2 = complex of PTGDR2, PGD2
PMID: 10036181, 12466225

Step 5: DP1 receptor can bind PGD2
Inputs: PTGDR [plasma membrane] + PGD2 [extracellular region]
Outputs: PTGDR:PGD2 [plasma membrane]
Where:
  PTGDR:PGD2 = complex of PTGDR, PGD2
PMID: 7642548, 2171039

Step 6: PTGFR binds PGF2a
Inputs: PTGFR [plasma membrane] + PGF2a [extracellular region]
Outputs: PTGFR:PGF2a [plasma membrane]
Where:
  PGF2a = prostaglandin F2alpha(1-)
  PTGFR:PGF2a = complex of PTGFR, PGF2a
PMID: 8300593, 9462300

Step 7: EP3 receptor can bind PGE2
Inputs: PTGER3 [plasma membrane] + PGE2 [extracellular region]
Outputs: PTGER3:PGE2 [plasma membrane]
Where:
  PTGER3:PGE2 = complex of PTGER3, PGE2
PMID: 8117308, 7883006, 7532011

Step 8: EP2 and EP4 receptors can bind PGE2
Inputs: PTGER2,PTGER4 [plasma membrane] + PGE2 [extracellular region]
Outputs: PTGER2,PTGER4:PGE2 [plasma membrane]
Where:
  PTGER2,PTGER4 = any of PTGER2, PTGER4
  PTGER2,PTGER4:PGE2 = complex of PTGER2,PTGER4, PGE2
PMID: 8163486, 15464062, 8078484, 7532011

Step 9: TP receptor can bind thromboxane
Inputs: TXA2 [extracellular region] + TBXA2R [plasma membrane]
Outputs: TBXA2R:TXA2 [plasma membrane]
Where:
  TXA2 = thromboxane A2(1-)
  TBXA2R:TXA2 = complex of TXA2, TBXA2R
PMID: 1825698, 19073150, 9152406
Leads on, in another pathway, to: Activated TP receptor binds G-proten Gq (in Thromboxane signalling through TP receptor); Liganded G12/13-activating GPCRs bind inactive heterotrimeric G-protein G12/13 (in G alpha (12/13) signalling events); Activated TP receptor binds G-protein G13 (in Thromboxane signalling through TP receptor)

Genes (9): Ptgdr, Ptgdr2, Ptger1, Ptger2, Ptger3, Ptger4, Ptgfr, Ptgir, Tbxa2r